Organism: Magnolia biondii
Source: MapMan bin assignment (PLAZA 5.0)

Genes assigned to this bin (1):
- MBI19_g23989_MAGBIO

MapMan bin: Protein homeostasis > ubiquitin-proteasome system > ubiquitin-fold protein conjugation > Cullin-based ubiquitylation complexes > SKP1-CUL1-FBX (SCF) E3 ubiquitin ligase complexes > scaffold component CUL1/CUL2
Identifier: 19.2.2.8.1.1
Parent bin: Protein homeostasis > ubiquitin-proteasome system > ubiquitin-fold protein conjugation > Cullin-based ubiquitylation complexes > SKP1-CUL1-FBX (SCF) E3 ubiquitin ligase complexes
